Organism: Asparagus officinalis
Source: MapMan bin assignment (PLAZA 5.0)

CAK kinase module (3):
evm.TU.AsparagusV1_07.1796.V1.1, evm.TU.AsparagusV1_05.2103.V1.1, evm.TU.AsparagusV1_02.907.V1.1

Core module (8):
evm.TU.AsparagusV1_09.98.V1.1, evm.TU.AsparagusV1_10.570.V1.1, evm.TU.AsparagusV1_07.3745.V1.1, evm.TU.AsparagusV1_06.358.V1.1, evm.TU.AsparagusV1_02.2033.V1.1, evm.TU.AsparagusV1_01.1317.V1.1, evm.TU.AsparagusV1_01.441.V1.1, evm.TU.AsparagusV1_04.1296.V1.1

MapMan bin: DNA damage response > nucleotide excision repair (NER) > multi-functional TFIIh complex
Identifier: 14.6.3
Parent bin: DNA damage response > nucleotide excision repair (NER)
Child terms with annotated genes: DNA damage response > nucleotide excision repair (NER) > multi-functional TFIIh complex > CAK kinase module (3); DNA damage response > nucleotide excision repair (NER) > multi-functional TFIIh complex > core module (8)
